Pentose phosphate pathway in Streptomyces cahuitamycinicus

Class: Carbohydrate degradation. Proteins placed by automatic annotation (unreviewed entries).

Sub-pathway: D-glyceraldehyde 3-phosphate and beta-D-fructose 6-phosphate from D-ribose 5-phosphate and D-xylulose 5-phosphate (non-oxidative stage)
Step 2 of 3: transaldolase (EC 2.2.1.2). Genes: tal (C1J00_12805, A0A2N8TS26), tal (C1J00_03115, A0A2N8TX94)
  D-sedoheptulose 7-phosphate + D-glyceraldehyde 3-phosphate = D-erythrose 4-phosphate + beta-D-fructose 6-phosphate [RHEA:17053]

Sub-pathway: D-ribulose 5-phosphate from D-glucose 6-phosphate (oxidative stage)
Step 1 of 3: glucose-6-phosphate dehydrogenase (NADP(+)) (EC 1.1.1.49); glucose-6-phosphate dehydrogenase [NAD(P)(+)] (EC 1.1.1.363). Genes: zwf (C1J00_12800, A0A2N8TS35), zwf (C1J00_03110, A0A2N8TX77)
  D-glucose 6-phosphate + NADP(+) = 6-phospho-D-glucono-1,5-lactone + NADPH + H(+) [RHEA:15841]
Step 2 of 3: 6-phosphogluconolactonase (EC 3.1.1.31). Genes: pgl (C1J00_03100, A0A2N8TX76)
  6-phospho-D-glucono-1,5-lactone + H2O = 6-phospho-D-gluconate + H(+) [RHEA:12556]
Step 3 of 3: phosphogluconate dehydrogenase (NADP(+)-dependent, decarboxylating) (EC 1.1.1.44). Genes: C1J00_31725 (A0A2N8TH38)
  6-phospho-D-gluconate + NADP(+) = D-ribulose 5-phosphate + CO2 + NADPH [RHEA:10116]
